Organism: Marchantia polymorpha
Source: MapMan bin assignment (MapMan store resource 538)

Genes assigned to this bin (20):
mapoly0004s0165, mapoly0006s0245, mapoly0006s0246, mapoly0006s0247, mapoly0006s0248, mapoly0011s0217, mapoly0019s0140, mapoly0031s0155, mapoly0049s0123, mapoly0050s0042, mapoly0050s0043, mapoly0050s0044, mapoly0050s0045, mapoly0050s0047, mapoly0080s0002, mapoly0089s0056, mapoly0100s0016, mapoly0125s0027, mapoly0158s0038, mapoly0278s0009

MapMan bin: Solute transport > primary active transport > P-type ATPase superfamily > P3 family > P3A-type proton-translocating ATPase (AHA)
Identifier: 24.1.2.3.1
Parent bin: Solute transport > primary active transport > P-type ATPase superfamily > P3 family
